# Shigellosis - Felis catus (domestic cat)
KEGG pathway fca05131
Organism: Felis catus (domestic cat) (Eukaryotes > Animals > Mammals > Carnivora)
Genes are placed on KEGG's reference pathway by orthology. The organism may not use every step.
Class: Human Diseases > Infectious disease: bacterial

Shigellosis, or bacillary dysentery, is an intestinal infection caused by Shigella, a genus of enterobacteria. Shigella are potential food-borne pathogens that are capable of colonizing the intestinal epithelium by exploiting epithelial-cell functions and circumventing the host innate immune response. During basolateral entry into the host-cell cytoplasm, Shigella deliver a subset of effectors into the host cells through the type III secretion system. The effectors induce membrane ruffling through the stimulation of the Rac1-WAVE-Arp2/3 pathway, enabling bacterial entry into the epithelial cells. During multiplication within the cells, Shigella secrete another subset of effectors. VirG induces actin polymerization at one pole of the bacteria, allowing the bacteria to spread intracellularly and to infect adjacent cells. OspF, OspG and IpaH(9.8) downregulate the production of proinflammatory cytokines such as IL-8, helping bacteria circumvent the innate immune response.

## Interactions and regulation (reference wiring, genes placed by orthology)
Key: -> activation, -| inhibition, => induced expression, =| repressed expression, --- binding, -+- dissociation, ..> indirect effect, -/- lost interaction, ... state change.
the complex of VCL + TLN2/TLN1 -> ACTG1/ACTB
the complex of ITGA5 + ITGB1 -> SRC; PTK2
the complex of ITGA5 + ITGB1 --- ACTN4/ACTN1; ILK; TLN2/TLN1
TLN2/TLN1 --- VCL
ILK -> ACTG1/ACTB
ACTN4/ACTN1 -> ACTG1/ACTB
PTK2 --- TLN2/TLN1
PTK2 -> HCLS1/CTTN; the complex of BCAR1 + CRKL/CRK; PXN (phosphorylation)
PTK2 -> RHOA (indirect effect)
RHOA -> DIAPH1; ROCK1/ROCK2
DIAPH1 -> ACTG1/ACTB (indirect effect)
ROCK1/ROCK2 -> MYL2 group (MYL2, MYL5, MYL7, MYL9, MYL10, MYL11, 101085247 [MYL12], 101085837 [MYL12]) (phosphorylation)
MYL2 group -> ACTG1/ACTB (indirect effect)
PXN -> the complex of BCAR1 + CRKL/CRK
PXN -> CDC42/101082454 [CDC42] (indirect effect)
the complex of BCAR1 + CRKL/CRK -> ELMO1/ELMO2
HCLS1/CTTN -> CRKL/CRK; ACTR2 group (ACTR2, ACTR3B, ACTR3, ARPC5L, ARPC5, ARPC4, ARPC3, ARPC1A, ARPC1B, ARPC2, 101088194 [ARPC3])
ACTR2 group -> ACTG1/ACTB
SRC --- TLN2/TLN1
SRC -> HCLS1/CTTN; the complex of BCAR1 + CRKL/CRK; PXN (phosphorylation)
SRC -> RHOA (indirect effect)
the complex of DOCK1 + ELMO1/ELMO2 -> RAC1
RAC1 -> WASF1/WASF2
WASF1/WASF2 -> ACTR2 group
CDC42/101082454 [CDC42] --- WASL
WASL -> ACTR2 group
WASL --- VCL
VCL --- PFN1 group (PFN1, PFN4, PFN3, PFN2, 101101369 [PFN])
1-Phosphatidyl-1D-myo-inositol 5-phosphate -> EGFR
EGFR -> PIK3CB group (PIK3CB, PIK3CD, PIK3CA, PIK3R1, PIK3R3, PIK3R2)
PIK3CB group -> Phosphatidylinositol-3,4,5-trisphosphate
Phosphatidylinositol-3,4,5-trisphosphate -> CYTH3 group (CYTH3, CYTH1, CYTH2, CYTH4); AKT2/AKT1/AKT3
CYTH3 group -> ARF6
ARF6 -> ARF1/101089059 [ARF1_2]
ARF1/101089059 [ARF1_2] -> WASF1/WASF2
AKT2/AKT1/AKT3 -> MDM2 (phosphorylation)
AKT2/AKT1/AKT3 -> RPS6KB2/RPS6KB1 (phosphorylation, indirect effect)
AKT2/AKT1/AKT3 -| FOXO1 group (FOXO1, FOXO3, FOXO4, FOXO6); GSK3A/GSK3B (phosphorylation)
MDM2 -| TP53
TP53 => BCL2L1; BCL2
ATM -> TP53
PLCB4 group (PLCB4, PLCB2, PLCB1, PLCB3, PLCD3, PLCD1, PLCD4, PLCE1, PLCG1, PLCG2, PLCZ1) -> D-myo-Inositol 1,4,5-trisphosphate
D-myo-Inositol 1,4,5-trisphosphate -> ITPR1/ITPR2/ITPR3
ITPR1/ITPR2/ITPR3 -> Calcium cation
Calcium cation -> CAST
CAST -| the complex of CAPNS1 + CAPN1/CAPN2
CAPN1/CAPN2 -| TP53 (phosphorylation)
BNIP3 -> PPID
the complex of HK3 group (HK3, HK2, HKDC1, HK1) + VDAC1/102899304 [VDAC1] -| BAX (indirect effect)
BAX -> 101088122 [CYC] group (101088122 [CYC], 101088339 [CYC], 101094614 [CYC], 101098213 [CYC], 101100947 [CYC], 109503558 [CYC]) (indirect effect)
IL1B -> IL1R1
IL1R1 -> TRAF6 (indirect effect)
TRAF6 -> the complex of TAB1/TAB2/TAB3 + MAP3K7
the complex of TAB1/TAB2/TAB3 + MAP3K7 -> CHUK/IKBKB (phosphorylation)
Lipopolysaccharide -> CD14
CD14 -> TLR4
TLR4 -> TRAF6 (indirect effect)
CASP4 -> IL1B; IL18 (indirect effect)
TNF -> TNFRSF1A
TNFRSF1A -> the complex of TRAF2/TRAF5 + RIPK1 + TRADD
the complex of TRAF2/TRAF5 + RIPK1 + TRADD -> the complex of TAB1/TAB2/TAB3 + MAP3K7
TLR5 -> TRAF6 (indirect effect)
UBE2N/101088887 [UBE2N]/101090993 [UBE2N] -> TRAF2/TRAF5 (ubiquitination)
TNIP1 -| IKBKG
the complex of CHUK/IKBKB + IKBKG phosphorylates NFKBIA/NFKBIB
NFKBIA/NFKBIB -+- the complex of NFKB1 + RELA
the complex of NFKB1 + RELA => TNF; CXCL8/101093854 [IL8]; TIFA
the complex of RBX1 group (RBX1, CUL1, SKP1, 101084045 [SKP1]) + FBXW11/BTRC + UBE2D2/UBE2D3/UBE2D1 -> NFKBIA/NFKBIB (ubiquitination)
U2AF1/U2AF1L4 => CXCL8/101093854 [IL8]; CCL5; CSF2; IL1B
Diacylglycerol -> PRKCD/PRKCE/PRKCQ
PRKCD/PRKCE/PRKCQ -> TRAF2 (indirect effect)
TRAF2 -> RIPK1
RIPK1 -> the complex of TAB1/TAB2/TAB3 + MAP3K7
the complex of RBCK1 + RNF31 + SHARPIN -> RIPK1 (ubiquitination)
Diacylglycerol -> the complex of BCL10 + MALT1 (indirect effect)
the complex of BCL10 + MALT1 -> TRAF6
D-glycero-beta-D-manno-Heptose 1,7-bisphosphate -> TIFA (indirect effect)
TIFA -> TRAF6
UBE2N/101088887 [UBE2N]/101090993 [UBE2N] -> TRAF6
the complex of NOD1 + ARHGEF2 -> RIPK2
RIPK2 -> CHUK/IKBKB (phosphorylation)
RIPK2 -> MAPK9/MAPK8/MAPK10 (indirect effect)
RIPK2 => BCL2 (indirect effect)
BCL2 -| PPID
MAPK9/MAPK8/MAPK10 -> JUN (phosphorylation)
CGAS -> STING1 via Cyclic GMP-AMP
ARF1/101089059 [ARF1_2] -> STING1
STING1 -> TBK1
TBK1 -> IRF3
IRF3 => IFNB1
MAPK1/MAPK3 -> RPS6KA5 (phosphorylation)
RPS6KA5 -> H3-3A group (H3-3A, H3C12, H3-3B, H3C11, H3C4, H3C10, H3C6, H3C3, H3C15, H3-4, H3C5, 101089008 [H3], 101094506 [H3], 101094758 [H3], 105260537 [H3]); CBX3/101098872 [CBX3] (phosphorylation)
H3-3A group => CXCL8/101093854 [IL8]
CBX3/101098872 [CBX3] => CXCL8/101093854 [IL8]
the complex of ATG16L1 + ATG5 + ATG12 -> MAP1LC3A group (MAP1LC3A, MAP1LC3C, MAP1LC3B, 101081984 [MAP1LC], 101095070 [MAP1LC])
MYD88 -> TBK1 (indirect effect)
RRAGB group (RRAGB, RRAGA, RRAGD, RRAGC) -> MTOR/RPTOR/AKT1S1
1-Phosphatidyl-1D-myo-inositol 3-phosphate --- WIPI1/WIPI2
WIPI1/WIPI2 --- TECPR1
TECPR1 --- ATG5
MAP1LC3A group --- SQSTM1; CALCOCO2
CALCOCO2 --- UBA52 group (UBA52, RPS27A, UBB, UBC, 109502223 [RP-S27Ae]); SEPTIN2 group (SEPTIN2, SEPTIN3, SEPTIN12, SEPTIN9, SEPTIN6, SEPTIN8, SEPTIN11, SEPTIN7)
SQSTM1 --- UBA52 group; SEPTIN2 group
101088220 [C3]/101088468 [C3]/111557813 [C3] is linked to ATG16L1 (relation type not given)
ATG16L1 is linked to MAP1LC3A group (relation type not given)
FNBP1/FNBP1L -| SQSTM1; CALCOCO2 (indirect effect)
NAIP -> NLRC4
NLRC4 -> PYCARD
GLMN -| NLRP3; NLRC4
NLRP3 -> PYCARD

## Genes
HK3 (101080358): hexokinase-3 [K00844; EC 2.7.1.1]
HK2 (101089344): hexokinase-2 isoform X1 [K00844; EC 2.7.1.1]
HKDC1 (101094295): putative hexokinase HKDC1 [K00844; EC 2.7.1.1]
HK1 (101098403): hexokinase-1 isoform X2 [K00844; EC 2.7.1.1]
PIK3C3 (101099249): LOW QUALITY PROTEIN: phosphatidylinositol 3-kinase catalytic subunit type 3 [K00914; EC 2.7.1.137]
PIK3CB (101091892): LOW QUALITY PROTEIN: phosphatidylinositol 4,5-bisphosphate 3-kinase catalytic subunit beta isoform [K00922; EC 2.7.1.153]
PIK3CD (101094274): phosphatidylinositol 4,5-bisphosphate 3-kinase catalytic subunit delta isoform isoform X1 [K00922; EC 2.7.1.153]
PIK3CA (101097413): phosphatidylinositol 4,5-bisphosphate 3-kinase catalytic subunit alpha isoform [K00922; EC 2.7.1.153]
PLCG1 (101092925): 1-phosphatidylinositol 4,5-bisphosphate phosphodiesterase gamma-1 isoform X1 [K01116; EC 3.1.4.11]
CAPN1 (101096916): calpain-1 catalytic subunit [K01367; EC 3.4.22.52]
BAX (493837): apoptosis regulator BAX [K02159]
BCL2 (493934): apoptosis regulator Bcl-2 [K02161]
NFKB1 (100142683): nuclear factor NF-kappa-B p105 subunit isoform X1 [K02580]
NFKBIB (101099259): LOW QUALITY PROTEIN: NF-kappa-B inhibitor beta [K02581]
PIK3R1 (100271864): phosphatidylinositol 3-kinase regulatory subunit alpha isoform X3 [K02649]
PIK3R3 (101093286): phosphatidylinositol 3-kinase regulatory subunit gamma isoform X1 [K02649]
PIK3R2 (101093586): phosphatidylinositol 3-kinase regulatory subunit beta [K02649]
RIPK1 (101087663): receptor-interacting serine/threonine-protein kinase 1 isoform X1 [K02861; EC 2.7.11.1]
UBA52 (100144608): ubiquitin-60S ribosomal protein L40 precursor [K02927]
RPS27A (101092929): ubiquitin-40S ribosomal protein S27a [K02977]
109502223: LOW QUALITY PROTEIN: ubiquitin-40S ribosomal protein S27a-like [K02977]
GSK3B (101081660): glycogen synthase kinase-3 beta isoform X2 [K03083; EC 2.7.11.26]
101084045: S-phase kinase-associated protein 1-like [K03094]
SKP1 (101099017): S-phase kinase-associated protein 1 [K03094]
TNF (493755): tumor necrosis factor precursor [K03156]
TNFRSF1A (493957): tumor necrosis factor receptor superfamily member 1A precursor [K03158]
TRADD (101097773): tumor necrosis factor receptor type 1-associated DEATH domain protein isoform X2 [K03171]
TRAF2 (101096363): TNF receptor-associated factor 2 isoform X1 [K03173; EC 2.3.2.27]
TRAF6 (101099750): TNF receptor-associated factor 6 [K03175; EC 2.3.2.27]
CUL1 (101087051): cullin-1 isoform X1 [K03347]
FBXW11 (101094156): F-box/WD repeat-containing protein 11 isoform X4 [K03362]
BTRC (101097596): F-box/WD repeat-containing protein 1A isoform X1 [K03362]
CAPN2 (101083231): calpain-2 catalytic subunit [K03853; EC 3.4.22.53]
RBX1 (101087758): E3 ubiquitin-protein ligase RBX1 [K03868; EC 2.3.2.32]
101088220: complement C3-like [K03990]
101088468: complement C3-like [K03990]
111557813: complement C3-like [K03990]
CAST (101088981): calpastatin isoform X5 [K04281]
EGFR (100510799): epidermal growth factor receptor isoform X1 [K04361; EC 2.7.10.1]
MAPK1 (101087614): mitogen-activated protein kinase 1 [K04371; EC 2.7.11.24]
MAPK3 (101087958): mitogen-activated protein kinase 3 [K04371; EC 2.7.11.24]
IL1R1 (101080705): interleukin-1 receptor type 1 isoform X1 [K04386]
CD14 (101096132): monocyte differentiation antigen CD14 [K04391]
RAC1 (101101277): ras-related C3 botulinum toxin substrate 1 isoform X1 [K04392]
101082454: cell division control protein 42 homolog [K04393]
CDC42 (101094772): cell division control protein 42 homolog isoform X1 [K04393]
CASP4 (493961): caspase-1 [K04394; EC 3.4.22.57, 3.4.22.64]
TAB1 (101083606): TGF-beta-activated kinase 1 and MAP3K7-binding protein 1 isoform X3 [K04403]
TAB2 (101098714): TGF-beta-activated kinase 1 and MAP3K7-binding protein 2 [K04404]
MAP3K7 (101095899): mitogen-activated protein kinase kinase kinase 7 isoform X1 [K04427; EC 2.7.11.25]
CRKL (101084908): crk-like protein [K04438]
CRK (101086100): adapter molecule crk isoform X1 [K04438]
MAPK9 (101084765): mitogen-activated protein kinase 9 isoform X1 [K04440; EC 2.7.11.24]
MAPK8 (101091310): mitogen-activated protein kinase 8 isoform X1 [K04440; EC 2.7.11.24]
MAPK10 (101101463): mitogen-activated protein kinase 10 isoform X1 [K04440; EC 2.7.11.24]
MAPK13 (101091536): mitogen-activated protein kinase 13 isoform X1 [K04441; EC 2.7.11.24]
MAPK14 (101101135): mitogen-activated protein kinase 14 isoform X1 [K04441; EC 2.7.11.24]
MAPK11 (105260786): mitogen-activated protein kinase 11 isoform X1 [K04441; EC 2.7.11.24]
MAPK12 (111556320): mitogen-activated protein kinase 12 [K04441; EC 2.7.11.24]
RPS6KA5 (101095179): ribosomal protein S6 kinase alpha-5 isoform X1 [K04445; EC 2.7.11.1]
JUN (101097261): transcription factor AP-1 [K04448]
TP53 (493847): cellular tumor antigen p53 [K04451]
AKT2 (100499544): RAC-beta serine/threonine-protein kinase isoform X1 [K04456; EC 2.7.11.1]
AKT1 (101087931): RAC-alpha serine/threonine-protein kinase [K04456; EC 2.7.11.1]
AKT3 (101092818): RAC-gamma serine/threonine-protein kinase isoform X2 [K04456; EC 2.7.11.1]
CHUK (101095617): inhibitor of nuclear factor kappa-B kinase subunit alpha isoform X1 [K04467; EC 2.7.11.10]
RHOA (101084011): transforming protein RhoA [K04513]
ROCK1 (101092552): rho-associated protein kinase 1 isoform X1 [K04514; EC 2.7.11.39]
IL1B (768274): interleukin-1 beta precursor [K04519]
BCL2L1 (493701): bcl-2-like protein 1 [K04570]
RPS6KB2 (101091812): ribosomal protein S6 kinase beta-2 isoform X3 [K04688; EC 2.7.11.1]
RPS6KB1 (101092561): ribosomal protein S6 kinase beta-1 isoform X1 [K04688; EC 2.7.11.1]
ATM (101089291): serine-protein kinase ATM isoform X1 [K04728; EC 2.7.11.1]
MYD88 (101087092): myeloid differentiation primary response protein MyD88 [K04729]
NFKBIA (101090622): NF-kappa-B inhibitor alpha [K04734]
RELA (101096604): transcription factor p65 [K04735]
ITPR1 (101100546): inositol 1,4,5-trisphosphate receptor type 1 isoform X3 [K04958]
ITPR2 (101101230): inositol 1,4,5-trisphosphate receptor type 2 isoform X1 [K04959]
ITPR3 (101087993): LOW QUALITY PROTEIN: inositol 1,4,5-trisphosphate receptor type 3 [K04960]
TBK1 (101091955): serine/threonine-protein kinase TBK1 isoform X1 [K05410; EC 2.7.11.10]
IRF3 (101095934): interferon regulatory factor 3 isoform X3 [K05411]
IFNB1 (493849): interferon beta precursor [K05415]
CSF2 (101094153): granulocyte-macrophage colony-stimulating factor precursor [K05427]
IL18 (493688): interleukin-18 [K05482]
ACTG1 (100144392): actin, cytoplasmic 2 [K05692]
ACTB (101098507): actin, cytoplasmic 1 [K05692]
ACTN4 (101093978): alpha-actinin-4 isoform X1 [K05699]
ACTN1 (101097986): alpha-actinin-1 isoform X6 [K05699]
VCL (101089215): vinculin isoform X2 [K05700]
SRC (101100378): proto-oncogene tyrosine-protein kinase Src isoform X3 [K05704; EC 2.7.10.2]
ITGB1 (751821): integrin beta-1 precursor [K05719]
PTK2 (101095952): focal adhesion kinase 1 isoform X1 [K05725; EC 2.7.10.2]
BCAR1 (101096625): breast cancer anti-estrogen resistance protein 1 isoform X3 [K05726]
DIAPH1 (101101441): protein diaphanous homolog 1 isoform X4 [K05740]
WASF2 (101082837): wiskott-Aldrich syndrome protein family member 2 [K05748]
WASF1 (101083083): wiskott-Aldrich syndrome protein family member 1 isoform X2 [K05753]
ARPC5L (101082020): actin-related protein 2/3 complex subunit 5-like protein [K05754]
ARPC5 (101088207): actin-related protein 2/3 complex subunit 5 [K05754]
ARPC4 (101084688): actin-related protein 2/3 complex subunit 4 [K05755]
101088194: actin-related protein 2\/3 complex subunit 3-like [K05756]
ARPC3 (101098659): actin-related protein 2/3 complex subunit 3 [K05756]
ARPC1A (101084410): actin-related protein 2/3 complex subunit 1A [K05757]
ARPC1B (101084672): actin-related protein 2/3 complex subunit 1B [K05757]
ARPC2 (101085911): actin-related protein 2/3 complex subunit 2 [K05758]
PFN1 (101091824): profilin-1 [K05759]
PFN4 (101095411): profilin-4 [K05759]
PFN3 (101098924): profilin-3 [K05759]
PFN2 (101099994): profilin-2 isoform X1 [K05759]
101101369: profilin-1-like [K05759]
PXN (101080922): paxillin isoform X2 [K05760]
PLCD3 (101086518): 1-phosphatidylinositol 4,5-bisphosphate phosphodiesterase delta-3 isoform X1 [K05857; EC 3.1.4.11]
PLCD1 (101087777): 1-phosphatidylinositol 4,5-bisphosphate phosphodiesterase delta-1 isoform X3 [K05857; EC 3.1.4.11]
PLCD4 (101090455): 1-phosphatidylinositol 4,5-bisphosphate phosphodiesterase delta-4 isoform X1 [K05857; EC 3.1.4.11]
PLCB4 (101090005): 1-phosphatidylinositol 4,5-bisphosphate phosphodiesterase beta-4 isoform X1 [K05858; EC 3.1.4.11]
PLCB2 (101090942): 1-phosphatidylinositol 4,5-bisphosphate phosphodiesterase beta-2 isoform X1 [K05858; EC 3.1.4.11]
PLCB1 (101092262): 1-phosphatidylinositol 4,5-bisphosphate phosphodiesterase beta-1 isoform X1 [K05858; EC 3.1.4.11]
PLCB3 (101092961): 1-phosphatidylinositol 4,5-bisphosphate phosphodiesterase beta-3 isoform X1 [K05858; EC 3.1.4.11]
PLCG2 (101080675): 1-phosphatidylinositol 4,5-bisphosphate phosphodiesterase gamma-2 [K05859; EC 3.1.4.11]
PLCE1 (101088695): 1-phosphatidylinositol 4,5-bisphosphate phosphodiesterase epsilon-1 isoform X1 [K05860; EC 3.1.4.11]
PLCZ1 (101085554): 1-phosphatidylinositol 4,5-bisphosphate phosphodiesterase zeta-1 isoform X1 [K05861; EC 3.1.4.11]
VDAC1 (101098515): voltage-dependent anion-selective channel protein 1 [K05862]
102899304: LOW QUALITY PROTEIN: voltage-dependent anion-selective channel protein 1-like [K05862]
PPID (101085200): peptidyl-prolyl cis-trans isomerase D [K05864; EC 5.2.1.8]
PRKCD (101087716): protein kinase C delta type [K06068; EC 2.7.11.13]
HCLS1 (101084469): hematopoietic lineage cell-specific protein [K06106]
CTTN (101088615): src substrate cortactin isoform X1 [K06106]
CD44 (101098744): CD44 antigen isoform X7 [K06256]
TLN2 (101092367): talin-2 isoform X2 [K06271]
TLN1 (101093057): talin-1 isoform X3 [K06271]
ILK (101092790): integrin-linked protein kinase isoform X1 [K06272; EC 2.7.11.1]
ITGA5 (101093870): integrin alpha-5 [K06484]
MDM2 (493939): E3 ubiquitin-protein ligase Mdm2 [K06643; EC 2.3.2.27]
UBE2D2 (101092081): ubiquitin-conjugating enzyme E2 D2 isoform X2 [K06689; EC 2.3.2.23]
UBE2D3 (101094845): ubiquitin-conjugating enzyme E2 D3 isoform X2 [K06689; EC 2.3.2.23]
UBE2D1 (101099079): ubiquitin-conjugating enzyme E2 D1 isoform X1 [K06689; EC 2.3.2.23]
FOXO1 (101096628): forkhead box protein O1 [K07201]
MTOR (101098152): serine/threonine-protein kinase mTOR isoform X1 [K07203; EC 2.7.11.1]
RPTOR (101086862): regulatory-associated protein of mTOR isoform X1 [K07204]
IKBKB (100142682): inhibitor of nuclear factor kappa-B kinase subunit beta isoform X2 [K07209; EC 2.7.11.10]
IKBKG (101086544): NF-kappa-B essential modulator isoform X1 [K07210]
BCL10 (101099570): B-cell lymphoma/leukemia 10 [K07368]
MALT1 (101088885): mucosa-associated lymphoid tissue lymphoma translocation protein 1 isoform X1 [K07369; EC 3.4.22.-]
101089059: ADP-ribosylation factor 2 [K07937]
ARF1 (101100027): ADP-ribosylation factor 1 [K07937]
ARF6 (101093695): ADP-ribosylation factor 6 [K07941]
PIK3R4 (101091893): phosphoinositide 3-kinase regulatory subunit 4 [K08333; EC 2.7.11.1]
BECN2 (101094563): beclin-2 [K08334]
BECN1 (101101015): beclin-1 isoform X2 [K08334]
ATG12 (101100938): ubiquitin-like protein ATG12 isoform X1 [K08336]
ATG5 (101092114): autophagy protein 5 isoform X1 [K08339]
CAPNS1 (101099260): calpain small subunit 1 isoform X1 [K08583]
NOD1 (101086963): nucleotide-binding oligomerization domain-containing protein 1 isoform X1 [K08727]
101088122: cytochrome c-like [K08738]
101088339: cytochrome c [K08738]
101094614: cytochrome c [K08738]
101098213: cytochrome c [K08738]
101100947: cytochrome c [K08738]
109503558: cytochrome c [K08738]
UBB (101091319): polyubiquitin-B [K08770]
UBC (101099660): LOW QUALITY PROTEIN: polyubiquitin-C [K08770]
GSK3A (101084151): glycogen synthase kinase-3 alpha [K08822; EC 2.7.11.26]
RIPK2 (101086783): receptor-interacting serine/threonine-protein kinase 2 isoform X1 [K08846; EC 2.7.11.1]
FOXO3 (101081548): forkhead box protein O3 [K09408]
TRAF5 (101086032): TNF receptor-associated factor 5 isoform X1 [K09849]
101093854: interleukin-8-like [K10030]
CXCL8 (493836): interleukin-8 precursor [K10030]
TLR4 (493698): toll-like receptor 4 precursor [K10160]
TLR5 (101082202): toll-like receptor 5 [K10168]
MYL2 (101101169): myosin regulatory light chain 2, ventricular/cardiac muscle isoform [K10351]
101081984: microtubule-associated proteins 1A/1B light chain 3B [K10435]
MAP1LC3A (101085618): microtubule-associated proteins 1A/1B light chain 3A [K10435]
MAP1LC3C (101094318): microtubule-associated proteins 1A/1B light chain 3C [K10435]
101095070: microtubule-associated proteins 1A/1B light chain 3C-like [K10435]
MAP1LC3B (101095705): microtubule-associated proteins 1A/1B light chain 3B [K10435]
101088887: LOW QUALITY PROTEIN: ubiquitin-conjugating enzyme E2 N-like [K10580; EC 2.3.2.23]
UBE2N (101089280): ubiquitin-conjugating enzyme E2 N [K10580; EC 2.3.2.23]
101090993: ubiquitin-conjugating enzyme E2 N-like [K10580; EC 2.3.2.23]
RBCK1 (101083505): ranBP-type and C3HC4-type zinc finger-containing protein 1 isoform X3 [K10630; EC 2.3.2.31]
H3-3A (100169960): histone H3.3A [K11253]
H3C12 (101080632): histone H3.1 isoform X2 [K11253]
H3-3B (101080845): histone H3.3A [K11253]
H3C11 (101080886): histone H3.1 [K11253]
H3C4 (101084194): histone H3.1-like [K11253]
H3C10 (101084959): histone H3.1 [K11253]
101089008: histone H3.1 [K11253]
H3C6 (101089514): histone H3.1 [K11253]
H3C3 (101093269): histone H3.1 [K11253]
101094506: histone H3.1 [K11253]
101094758: histone H3.1 [K11253]
H3C15 (101101243): histone H3-like [K11253]
H3-4 (101101285): LOW QUALITY PROTEIN: histone H3.3 [K11253]
105260537: histone H3.3-like [K11253]
H3C5 (105260541): histone H3.1 [K11253]
101098872: chromobox protein homolog 3-like [K11586]
CBX3 (101099363): chromobox protein homolog 3 isoform X1 [K11586]
RNF31 (101100727): E3 ubiquitin-protein ligase RNF31 isoform X1 [K11974; EC 2.3.2.31]
FOXO4 (101089987): forkhead box protein O4 [K12358]
ELMO1 (101080369): engulfment and cell motility protein 1 isoform X1 [K12366]
CCL5 (493689): C-C motif chemokine 5 precursor [K12499]
STING1 (101090737): stimulator of interferon genes protein isoform X1 [K12654]
MYL5 (493974): myosin light chain 5 [K12753]
MYL7 (101095326): myosin regulatory light chain 2, atrial isoform isoform X2 [K12754]
MYL9 (101097882): myosin regulatory light polypeptide 9 isoform X1 [K12755]
MYL10 (101082365): myosin regulatory light chain 10 isoform X1 [K12756]
101085247: myosin regulatory light chain 12B [K12757]
101085837: myosin regulatory light polypeptide 9 isoform X2 [K12757]
MYL11 (101094812): myosin regulatory light chain 2, skeletal muscle isoform [K12758]
ARHGEF2 (101087196): rho guanine nucleotide exchange factor 2 isoform X2 [K12791]
TAB3 (101101545): TGF-beta-activated kinase 1 and MAP3K7-binding protein 3 isoform X1 [K12793]
PYCARD (101088449): apoptosis-associated speck-like protein containing a CARD [K12799]
NLRP3 (101092579): NACHT, LRR and PYD domains-containing protein 3 isoform X1 [K12800]
NLRC4 (101087657): LOW QUALITY PROTEIN: NLR family CARD domain-containing protein 4 [K12805]
NAIP (101090330): baculoviral IAP repeat-containing protein 1 [K12807]
U2AF1 (101084133): splicing factor U2AF 35 kDa subunit isoform X4 [K12836]
U2AF1L4 (101100016): splicing factor U2AF 26 kDa subunit [K12836]
DOCK1 (101084320): dedicator of cytokinesis protein 1 isoform X1 [K13708]
SQSTM1 (101085431): sequestosome-1 isoform X2 [K14381]
BNIP3 (768094): BCL2/adenovirus E1B 19 kDa protein-interacting protein 3 [K15464]
AKT1S1 (101100932): proline-rich AKT1 substrate 1 isoform X1 [K16184]
RRAGB (101097215): ras-related GTP-binding protein B isoform X1 [K16185]
RRAGA (101097430): ras-related GTP-binding protein A [K16185]
RRAGD (101094102): ras-related GTP-binding protein D [K16186]
RRAGC (102901371): LOW QUALITY PROTEIN: ras-related GTP-binding protein C [K16186]
SEPTIN3 (101083017): neuronal-specific septin-3 isoform X4 [K16938]
SEPTIN12 (101092479): septin-12 isoform X2 [K16938]
SEPTIN9 (101101521): septin-9 isoform X6 [K16938]
SEPTIN6 (101084010): septin-6 isoform X5 [K16939]
SEPTIN8 (101084930): septin-8 isoform X1 [K16939]
SEPTIN11 (101097557): septin-11 isoform X2 [K16939]
SEPTIN2 (101090886): septin-2 isoform X2 [K16942]
SEPTIN7 (101099705): septin-7 isoform X5 [K16944]
ACTR2 (101087729): actin-related protein 2 isoform X2 [K17260]
ROCK2 (101094501): rho-associated protein kinase 2 isoform X1 [K17388; EC 2.7.11.39]
CGAS (101098056): cyclic GMP-AMP synthase [K17834; EC 2.7.7.86]
FOXO6 (101092130): forkhead box protein O6 [K17847]
ATG14 (101092860): beclin 1-associated autophagy-related key regulator [K17889]
ATG16L1 (101100748): autophagy-related protein 16-1 isoform X1 [K17890]
WIPI1 (101088378): WD repeat domain phosphoinositide-interacting protein 1 isoform X1 [K17908]
WIPI2 (101095300): WD repeat domain phosphoinositide-interacting protein 2 isoform X1 [K17908]
TECPR1 (101081853): tectonin beta-propeller repeat-containing protein 1 [K17988]
PRKCE (101100958): protein kinase C epsilon type isoform X1 [K18050; EC 2.7.11.13]
PRKCQ (101100730): protein kinase C theta type isoform X1 [K18052; EC 2.7.11.13]
CYTH3 (101080600): cytohesin-3 [K18441]
CYTH1 (101082609): cytohesin-1 isoform X3 [K18441]
CYTH2 (101089480): cytohesin-2 isoform X1 [K18441]
CYTH4 (101096998): cytohesin-4 [K18441]
ACTR3B (101086891): actin-related protein 3B isoform X1 [K18584]
ACTR3 (101087419): actin-related protein 3 [K18584]
ELMO2 (101083071): engulfment and cell motility protein 2 isoform X1 [K18985]
FNBP1 (101086684): formin-binding protein 1 isoform X1 [K20121]
FNBP1L (101099064): formin-binding protein 1-like isoform X2 [K20121]
SHARPIN (101094481): sharpin isoform X2 [K20894]
CALCOCO2 (101097685): calcium-binding and coiled-coil domain-containing protein 2 isoform X1 [K21348]
GLMN (101086584): glomulin isoform X1 [K23345]
WASL (101095243): neural Wiskott-Aldrich syndrome protein [K23612]
TIFA (101080453): TRAF-interacting protein with FHA domain-containing protein A [K23826]
TNIP1 (101080511): TNFAIP3-interacting protein 1 [K23829]
